MapMan bin: Protein homeostasis > proteolysis > serine-type peptidase activities > chloroplast Clp-type protease complex > plant-specific stabilizing component ClpT
Species: Cenchrus purpureus
Database: MapMan bin assignment (PLAZA 5.0)
Identifier: 19.4.2.9.3
Parent bin: Protein homeostasis > proteolysis > serine-type peptidase activities > chloroplast Clp-type protease complex

Genes assigned to this bin (2):
- GWHGAORA026936
- GWHGAORA055297
